A KEGG organism pathway
Organism: Microbacterium caowuchunii (Prokaryotes > Bacteria > Actinomycetota > Microbacterium)
Projected from a reference pathway through KEGG orthologs, so not all of it need apply to this organism.

## Genes
- F6J84_00065: peptidylprolyl isomerase [K03767; EC 5.2.1.8]

The pathway described above: Viral life cycle - HIV-1 - Microbacterium caowuchunii
KEGG pathway mcaw03250
Class: Genetic Information Processing > Information processing in viruses
